Pathway: Xylene degradation - Gracilibacillus caseinilyticus
KEGG pathway gcs00622
Organism: Gracilibacillus caseinilyticus (Prokaryotes > Bacteria > Bacilli > Gracilibacillus)
The steps and any description are KEGG's general ones. This genome's genes are matched to them by orthology.
Class: Metabolism > Xenobiotics biodegradation and metabolism

## Reactions
  4-Methylcatechol => 2-Hydroxy-5-methyl-cis,cis-muconic semialdehyde. 4-Methylcatechol + Oxygen <=> 2-Hydroxy-5-methyl-cis,cis-muconic semialdehyde (R05295, EC 1.13.11.2). Catalysed by catechol 2,3-dioxygenase: MUN88_02260.
  2-Hydroxy-5-methyl-cis,cis-muconate <=> 2-Oxo-5-methyl-cis-muconate (R05389, EC 5.3.2.6). Catalysed by 4-oxalocrotonate tautomerase: MUN88_09260.
  2,3-Dihydroxytoluene => 2-Hydroxy-6-keto-2,4-heptadienoate. 2,3-Dihydroxytoluene + Oxygen <=> 2-Hydroxy-6-keto-2,4-heptadienoate (R04089, EC 1.13.11.2). Catalysed by catechol 2,3-dioxygenase: MUN88_02260.
